Chorismate biosynthesis in Sphingopyxis flava

Class: Metabolic intermediate biosynthesis. Proteins placed by automatic annotation (unreviewed entries).

Sub-pathway: chorismate from D-erythrose 4-phosphate and phosphoenolpyruvate
Step 2 of 7: 3-dehydroquinate synthase (EC 4.2.3.4). Genes: aroB (SAMN06295937_101819, A0A1T5E1P7)
  7-phospho-2-dehydro-3-deoxy-D-arabino-heptonate = 3-dehydroquinate + phosphate [RHEA:21968]
Step 3 of 7: 3-dehydroquinate dehydratase (EC 4.2.1.10). Genes: aroQ (SAMN06295937_101018, A0A1T5CF43)
  3-dehydroquinate = 3-dehydroshikimate + H2O [RHEA:21096]
Step 4 of 7: shikimate dehydrogenase (NADP(+)) (EC 1.1.1.25). Genes: aroE (SAMN06295937_1005205, A0A1T5B6B4)
  shikimate + NADP(+) = 3-dehydroshikimate + NADPH + H(+) [RHEA:17737]
Step 5 of 7: shikimate kinase (EC 2.7.1.71). Genes: aroK (SAMN06295937_101818, A0A1T5E1M9)
  shikimate + ATP = 3-phosphoshikimate + ADP + H(+) [RHEA:13121]
Step 6 of 7: 3-phosphoshikimate 1-carboxyvinyltransferase (EC 2.5.1.19). Genes: aroA (SAMN06295937_101740, A0A1T5DXL2)
  3-phosphoshikimate + phosphoenolpyruvate = 5-O-(1-carboxyvinyl)-3-phosphoshikimate + phosphate [RHEA:21256]
Step 7 of 7: chorismate synthase (EC 4.2.3.5). Genes: aroC (SAMN06295937_1002120, A0A1T5A1T2)
  5-O-(1-carboxyvinyl)-3-phosphoshikimate = chorismate + phosphate [RHEA:21020]
